DTDP-L-rhamnose biosynthesis in Oceanisphaera avium

Class: Carbohydrate biosynthesis. Proteins placed by automatic annotation (unreviewed entries).

Member: dTDP-4-dehydrorhamnose 3,5-epimerase (EC 5.1.3.13). Genes: CBP12_00505 (A0A1Y0CU04)
  dTDP-4-dehydro-6-deoxy-alpha-D-glucose = dTDP-4-dehydro-beta-L-rhamnose [RHEA:16969]
Member: dTDP-4-dehydrorhamnose reductase (EC 1.1.1.133). Genes: CBP12_00495 (A0A1Y0CUA1)
  dTDP-beta-L-rhamnose + NADP(+) = dTDP-4-dehydro-beta-L-rhamnose + NADPH + H(+) [RHEA:21796]
